ITGAV: predicted functional interactions
Reactome functional interaction network. Organism: Homo sapiens.

- ITGAV has a predicted functional interaction (classifier score) with ANGPT2 (0.90), ITGA4 (0.93), MCAM (0.89), MMP2 (0.91), PXN (0.94), THBS1 (0.93).